D-glucarate degradation in Streptomyces populi

Class: Carbohydrate acid metabolism. Proteins placed by automatic annotation (unreviewed entries).

Sub-pathway: 2,5-dioxopentanoate from D-glucarate
Step 2 of 2: 5-dehydro-4-deoxyglucarate dehydratase (EC 4.2.1.41). Genes: CW362_15455 (A0A2I0SQI4), CW362_12080 (A0A2I0SSD2)
  5-dehydro-4-deoxy-D-glucarate + H(+) = 2,5-dioxopentanoate + CO2 + H2O [RHEA:24608]
